One subsystem of EMBL GEMs Flexithrix dorotheae DSM 6795, a genome-scale metabolic model of Flexithrix dorotheae DSM 6795: 11 reactions and 18 genes.
The model file names no subsystems; reactions are grouped by the subsystem or pathway that their identifiers have in BiGG, VMH, KEGG or MetaCyc, so a group may be only a fragment of its pathway.

- Cys-Gly + H2O → L-Cysteine + Glycine in the cytosol. Alanyl aminopeptidase (cys-gly) (EC 3.4.13.18), encoded by WP_020526333.1 or WP_020529535.1 or WP_020532227.1.
- L-Cysteine + H2O → Hydrogen sulfide + Ammonium + Pyruvate in the cytosol. Cysteine Desulfhydrase (EC 4.4.1.8), encoded by WP_020527482.1 or WP_020529218.1.
- O-Acetyl-L-serine + Hydrogen sulfide → Acetate + L-Cysteine + H+ in the cytosol. Cysteine synthase (EC 2.5.1.65), encoded by WP_020529015.1 or WP_020529497.1.
- L-Cysteine → L-Alanine + Sulfur in the cytosol. Cysteine desulfurase, encoded by WP_020532227.1.
- ATP + GTP + H2O + Sulfate → Adenosine 5'-phosphosulfate + GDP + Phosphate + Diphosphate in the cytosol. Sulfate adenyltransferase (EC 2.7.7.4), encoded by WP_020532673.1 or (WP_020529645.1 and WP_020529647.1).
- Adenosine 5'-phosphosulfate + ATP → ADP + H+ + 3'-Phosphoadenylyl sulfate in the cytosol. Adenylyl-sulfate kinase (EC 2.7.1.25), encoded by WP_020529644.1 or WP_083925219.1 or (WP_020529645.1 and WP_020529647.1).
- 3'-Phosphoadenylyl sulfate + Reduced thioredoxin → 2 H+ + Adenosine 3',5'-bisphosphate + Sulfite + Oxidized thioredoxin in the cytosol. Phosphoadenylyl-sulfate reductase (thioredoxin) (EC 1.8.4.8), encoded by WP_020526889.1 or WP_020532164.1.
- H2O + Adenosine 3',5'-bisphosphate → AMP + Phosphate in the cytosol. 3',5'-bisphosphate nucleotidase (EC 3.1.3.7), encoded by WP_020529648.1.
- 5 H+ + 3 Nicotinamide adenine dinucleotide phosphate - reduced + Sulfite → 3 H2O + Hydrogen sulfide + 3 Nicotinamide adenine dinucleotide phosphate in the cytosol. Sulfite reductase  NADPH2 (EC 1.8.1.2), encoded by WP_020528352.1.
- Acetyl-CoA + L-Serine ⇌ O-Acetyl-L-serine + Coenzyme A in the cytosol. Serine O-acetyltransferase (EC 2.3.1.30), encoded by WP_020529492.1.
- O-Acetyl-L-serine + Thiosulfate → Acetate + S-Sulfo-L-cysteine in the cytosol. O-acetyl-L-serine sulfhydrylase (EC 2.5.1.47), encoded by WP_020532476.1.

Subsystem: Cysteine Metabolism